Methylglyoxal Metabolism in Vibrio natriegens NBRC 15636 = ATCC 14048 = DSM 759
Subsystem of modelBCMVA (27410/27410-2020-group-project-group-7_vibrio-natriegens), a genome-scale metabolic model of Vibrio natriegens NBRC 15636 = ATCC 14048 = DSM 759. It holds 5 reactions and 7 genes.
The model file names no subsystems; reactions are grouped by the subsystem or pathway that their identifiers have in BiGG, VMH, KEGG or MetaCyc, so a group may be only a fragment of its pathway.

1. Lacaldehyde reductase (R-propane-1,2-diol forming) (LCARR), EC 1.1.1.77
   H+ + D-Lactaldehyde + NADH ⇌ (R)-Propane-1,2-diol + NAD+  (cytosol)
   Genes: WP_020335258.1

2. Methylglyoxal synthase (MGSA), EC 4.2.3.3
   Dihydroxyacetone phosphate → Methylglyoxal + Phosphate  (cytosol)
   Genes: WP_014234063.1 (can also be spontaneous)

3. Aldose reductase (methylglyoxal) (ALR2), EC 1.1.1.-
   H+ + Methylglyoxal + NADPH → Acetol + NADP+  (cytosol)
   Genes: WP_020333743.1

4. Lactoylglutathione lyase (LGTHL), EC 4.4.1.5
   Reduced glutathione + Methylglyoxal → (R)-S-Lactoylglutathione  (cytosol)
   Genes: WP_014232544.1 or WP_020333450.1

5. Hydroxyacylglutathione hydrolase (GLYOX), EC 3.1.2.6
   H2O + (R)-S-Lactoylglutathione → Reduced glutathione + H+ + D-Lactate  (cytosol)
   Genes: WP_020335130.1 or WP_020335539.1

Genes: WP_020333743.1, WP_020335130.1, WP_020335539.1, WP_020335258.1, WP_014232544.1, WP_020333450.1, WP_014234063.1